UDP-N-acetyl-alpha-D-glucosamine biosynthesis in Trema orientale

Class: Nucleotide-sugar biosynthesis. Proteins placed by automatic annotation (unreviewed entries).

Sub-pathway: N-acetyl-alpha-D-glucosamine 1-phosphate from alpha-D-glucosamine 6-phosphate (route I)
Step 1 of 2: glucosamine-phosphate N-acetyltransferase (EC 2.3.1.4). Genes: TorRG33x02_210710 (A0A2P5EC34)
  D-glucosamine 6-phosphate + acetyl-CoA = N-acetyl-D-glucosamine 6-phosphate + CoA + H(+) [RHEA:10292]
Step 2 of 2: phosphoacetylglucosamine mutase (EC 5.4.2.3). Genes: TorRG33x02_310190 (A0A2P5BSR2)
  N-acetyl-alpha-D-glucosamine 1-phosphate = N-acetyl-D-glucosamine 6-phosphate [RHEA:23804]

Not placed at a step:
Other members. Genes: TorRG33x02_118190 (A0A2P5F3Y8)
